Spermidine biosynthesis in Fibrisoma limi BUZ 3

Class: Amine and polyamine biosynthesis. Proteins placed by automatic annotation (unreviewed entries).

Sub-pathway: spermidine from putrescine
Step 1 of 1: spermidine synthase (EC 2.5.1.16). Genes: speE (BN8_01144, I2GE45)
  S-adenosyl 3-(methylsulfanyl)propylamine + putrescine = S-methyl-5'-thioadenosine + spermidine + H(+) [RHEA:12721]
